L-isoleucine biosynthesis in Prodigiosinella confusarubida

Class: Amino-acid biosynthesis. Proteins placed by automatic annotation (unreviewed entries).

Sub-pathway: 2-oxobutanoate from L-threonine
Step 1 of 1: threonine ammonia-lyase (EC 4.3.1.19). Genes: ilvA (Ser39006_003745, A0A2I5T364)
  L-threonine = 2-oxobutanoate + NH4(+) [RHEA:22108]

Sub-pathway: L-isoleucine from 2-oxobutanoate
Step 1 of 4: acetolactate synthase (EC 2.2.1.6). Genes: Ser39006_003725 (A0A2I5T366), Ser39006_006025 (A0A2I5T4B2), Ser39006_006100 (A0A2I5T4C7), Ser39006_006105 (A0A2I5TGQ3), ilvB (Ser39006_006030, A0A2I5TGR4)
  2 pyruvate + H(+) = (2S)-2-acetolactate + CO2 [RHEA:25249]
Step 2 of 4: ketol-acid reductoisomerase (NADP(+)) (EC 1.1.1.86); ketol-acid reductoisomerase [NAD(P)(+)] (EC 1.1.1.383). Genes: ilvC (Ser39006_003760, A0A2I5T363)
  (2R)-2,3-dihydroxy-3-methylbutanoate + NADP(+) = (2S)-2-acetolactate + NADPH + H(+) [RHEA:22068]
  (2R,3R)-2,3-dihydroxy-3-methylpentanoate + NADP(+) = (S)-2-ethyl-2-hydroxy-3-oxobutanoate + NADPH + H(+) [RHEA:13493]
Step 3 of 4: dihydroxy-acid dehydratase (EC 4.2.1.9). Genes: ilvD (Ser39006_003740, A0A2I5TFH9)
  (2R,3R)-2,3-dihydroxy-3-methylpentanoate = (S)-3-methyl-2-oxopentanoate + H2O [RHEA:27694]
  (2R)-2,3-dihydroxy-3-methylbutanoate = 3-methyl-2-oxobutanoate + H2O [RHEA:24809]
Step 4 of 4: branched-chain-amino-acid transaminase (EC 2.6.1.42). Genes: ilvE (Ser39006_003735, A0A2I5T359)
  L-valine + 2-oxoglutarate = 3-methyl-2-oxobutanoate + L-glutamate [RHEA:24813]
  L-leucine + 2-oxoglutarate = 4-methyl-2-oxopentanoate + L-glutamate [RHEA:18321]
  L-isoleucine + 2-oxoglutarate = (S)-3-methyl-2-oxopentanoate + L-glutamate [RHEA:24801]
